# Rhodanobacter sp. FDAARGOS 1247

Carbohydrate-active enzymes of this genome, by CAZy family (locus or protein name [GenBank protein]).
Taxonomy ID: 2778082
Lineage: cellular organisms; Bacteria; Pseudomonadati; Pseudomonadota; Gammaproteobacteria; Lysobacterales; Rhodanobacteraceae; Rhodanobacter; unclassified Rhodanobacter
Glycoside Hydrolases (GH) in 40 proteins; GlycosylTransferases (GT) in 41 proteins; Polysaccharide Lyases (PL) in 1 proteins; Carbohydrate Esterases (CE) in 3 proteins; Carbohydrate-Binding Modules (CBM) in 11 proteins

GH1
  I6J77_17485 [QRP63859.1]
GH2
  I6J77_03880 [QRP64596.1]
GH3
  I6J77_07855 (NagZ) [QRP65320.1]
  I6J77_10675 [QRP65665.1]
  I6J77_12820 [QRP65690.1]
GH13
  I6J77_12775 [QRP62988.1]
  I6J77_12840 [QRP63000.1]
  I6J77_12790 [QRP62991.1]
  I6J77_14140 [QRP63242.1]
GH15
  I6J77_13930 [QRP63204.1]
GH17
  I6J77_16505 [QRP65732.1]
GH17+GT2
  I6J77_13350 [QRP63097.1]
GH18+CE4+GT2
  I6J77_08030 [QRP65354.1]
GH19
  I6J77_16865 [QRP63747.1]
  I6J77_09140 [QRP62336.1]
GH20
  I6J77_00925 [QRP64070.1]
GH23
  I6J77_12635 [QRP62963.1]
  I6J77_16510 [QRP63683.1]
GH23+CBM50
  I6J77_06755 [QRP65128.1]
  I6J77_07665 [QRP65289.1]
GH30
  I6J77_10670 [QRP62603.1]
GH31
  I6J77_12795 [QRP62992.1]
GH36
  I6J77_10840 [QRP62635.1]
GH39
  I6J77_12805 [QRP62994.1]
GH43+CBM91
  I6J77_17700 [QRP65747.1]
GH50
  I6J77_02670 [QRP64385.1]
GH92
  I6J77_03875 [QRP65575.1]
  I6J77_13995 [QRP63216.1]
  I6J77_08635 [QRP65463.1]
GH94
  I6J77_00520 [QRP63997.1]
GH103
  I6J77_15750 (MltB) [QRP63543.1]
GH125
  I6J77_08630 [QRP65462.1]
GH144
  I6J77_17510 [QRP63864.1]
  I6J77_00525 [QRP65514.1]
GHnc
  I6J77_10265 [QRP65658.1]
  I6J77_07360 (MltG) [QRP65235.1]
GT2
  I6J77_01195 [QRP64118.1]
  I6J77_16850 (fragment) [QRP63744.1]
  I6J77_17465 [QRP63855.1]
  I6J77_15965 [QRP63578.1]
  I6J77_04530 [QRP64721.1]
  I6J77_03805 [QRP64585.1]
  I6J77_14215 [QRP65707.1]
  I6J77_04510 [QRP64718.1]
  I6J77_01210 [QRP65527.1]
  I6J77_01205 [QRP64120.1]
GT2+GT2
  I6J77_14825 [QRP63369.1]
GT2+GTnc
  I6J77_14785 [QRP63362.1]
  I6J77_14720 [QRP65714.1]
GT4
  I6J77_04525 [QRP65580.1]
  I6J77_14180 [QRP63249.1]
  I6J77_04515 [QRP64719.1]
  I6J77_15975 [QRP63580.1]
  I6J77_04545 [QRP64724.1]
  I6J77_03345 (fragment) [QRP64504.1]
  I6J77_14175 [QRP63248.1]
GT9
  I6J77_07240 [QRP65215.1]
GT19
  I6J77_05220 (LpxB) [QRP64845.1]
GT20
  I6J77_13935 (OtsA) [QRP63205.1]
GT26
  I6J77_03370 [QRP65566.1]
GT28
  I6J77_03620 (MurG) [QRP64552.1]
GT30
  I6J77_15955 (WaaA) [QRP63576.1]
GT51
  I6J77_14645 (MtgA) [QRP63335.1]
  I6J77_03140 [QRP64467.1]
  I6J77_00960 (PbpC) [QRP64076.1]
  I6J77_13270 (MrcB) [QRP63082.1]
GT84+GH189+GH94
  I6J77_17240 [QRP63812.1]
GT119
  I6J77_03615 (FtsW) [QRP64551.1]
  I6J77_15755 (RodA) [QRP63544.1]
GT121
  I6J77_01220 [QRP65528.1]
  I6J77_15970 [QRP63579.1]
GTnc
  I6J77_14805 [QRP63365.1]
  I6J77_01215 [QRP64121.1]
PL5
  I6J77_03365 [QRP64507.1]
CE9
  I6J77_00700 (NagA) [QRP64030.1]
CE11
  I6J77_03650 [QRP64557.1]
CBM5+CBM5+GH18
  I6J77_10455 [QRP62564.1]
CBM34+GH13
  I6J77_12800 [QRP62993.1]
CBM50
  I6J77_03030 [QRP64446.1]
  I6J77_15685 [QRP63530.1]
  I6J77_09545 [QRP65646.1]
  I6J77_11010 [QRP62667.1]
  I6J77_16765 [QRP63730.1]
  I6J77_01245 [QRP64125.1]